Pathway: Mycolic acid biosynthesis - Calditerrivibrio nitroreducens
KEGG pathway cni00074
Organism: Calditerrivibrio nitroreducens (Prokaryotes > Bacteria > Deferribacterota > Calditerrivibrio)
Derived from the reference map by orthology, which does not show that the pathway is active here.
Class: Metabolism > Lipid metabolism

[Reactions]
- Malonyl-CoA + Acyl-carrier protein => Malonyl-[acyl-carrier protein]. Malonyl-CoA + Acyl-carrier protein <=> CoA + Malonyl-[acyl-carrier protein] (R01626, EC 2.3.1.39). Catalysed by [acyl-carrier-protein] S-malonyltransferase: Calni_1224.
- Apo-[acyl-carrier protein] => Acyl-carrier protein. CoA + Apo-[acyl-carrier protein] <=> Adenosine 3',5'-bisphosphate + Acyl-carrier protein (R01625, EC 2.7.8.7). Catalysed by holo-[acyl-carrier protein] synthase: Calni_1439.

[Other genes on the map]
- Calni_1226: acyl carrier protein [K02078]
